Teichoic acid biosynthesis in Secundilactobacillus similis DSM 23365 = JCM 2765

Class: Cell wall biogenesis. Proteins placed by automatic annotation (unreviewed entries).

Member: N-acetylglucosaminyldiphosphoundecaprenol N-acetyl-beta-D-mannosaminyltransferase (EC 2.4.1.187). Genes: FD14_GL002054 (A0A0R2F1P9)
  UDP-N-acetyl-alpha-D-mannosamine + N-acetyl-alpha-D-glucosaminyl-di-trans,octa-cis-undecaprenyl diphosphate = N-acetyl-beta-D-mannosaminyl-(1->4)-N-acetyl-alpha-D-glucosaminyl di-trans,octa-cis-undecaprenyl diphosphate + UDP + H(+) [RHEA:16053]
